CTP biosynthesis via salvage pathway in Leptonychotes weddellii

Class: Pyrimidine metabolism. Proteins placed by automatic annotation (unreviewed entries).

Sub-pathway: CTP from cytidine
Step 1 of 3: uridine/cytidine kinase (EC 2.7.1.48). Genes: UCK1 (A0A2U3XTA0), UCK2 (A0A2U3YE97)
  uridine + ATP = UMP + ADP + H(+) [RHEA:16825]
  cytidine + ATP = CMP + ADP + H(+) [RHEA:24674]
Step 1 of 3: uridine/cytidine kinase (EC 2.7.1.48). Genes: LOC102732131 (A0A2U3YWK0), UCK2 (A0A7F8RJQ2)
  cytidine + ATP = CMP + ADP + H(+) [RHEA:24674]
  uridine + ATP = UMP + ADP + H(+) [RHEA:16825]
